MapMan bin: Protein modification > glycosylation > O-linked glycosylation > serine/threonine O-linked glycosylation > N-acetylglucosamine transferase (SEC)
Species: Trochodendron aralioides
Database: MapMan bin assignment (PLAZA 5.0)
Identifier: 18.1.2.2.2
Parent bin: Protein modification > glycosylation > O-linked glycosylation > serine/threonine O-linked glycosylation

Genes assigned to this bin (2):
- TAR362G0319
- TAR633G0333
